Organism: Cyprinodon variegatus. Proteins placed by automatic annotation (unreviewed entries).

Member. Genes: ENSCVAG00000003492.1 (A0A3Q2FFM0)
  1D-myo-inositol 3,4-bisphosphate + H2O = 1D-myo-inositol 3-phosphate + phosphate [RHEA:43388]
Member. Genes: ENSCVAG00000014936.1 (A0A3Q2D1P9), ENSCVAG00000018119.1 (A0A3Q2EDW1)
  1D-myo-inositol 3,4-bisphosphate + H2O = 1D-myo-inositol 3-phosphate + phosphate [RHEA:43388]
  1D-myo-inositol 1,3,4-trisphosphate + H2O = 1D-myo-inositol 1,3-bisphosphate + phosphate [RHEA:43392]
Member. Genes: ENSCVAG00000014936.1 (A0A3Q2D1I8)
  1D-myo-inositol 1,3,4-trisphosphate + H2O = 1D-myo-inositol 1,3-bisphosphate + phosphate [RHEA:43392]
  1D-myo-inositol 3,4-bisphosphate + H2O = 1D-myo-inositol 3-phosphate + phosphate [RHEA:43388]

Pathway: phosphatidylinositol signaling pathway (signal transduction) in Cyprinodon variegatus.
